Organism: Eremococcus coleocola ACS-139-V-Col8. Proteins placed by automatic annotation (unreviewed entries).

Other members. Genes: acpP (HMPREF9257_1250, E4KNW8)

Pathway: fatty acid biosynthesis (lipid metabolism) in Eremococcus coleocola ACS-139-V-Col8.
